Pathway: Fatty acid degradation - Fulvia fulva
KEGG pathway ffu00071
Organism: Fulvia fulva (Eukaryotes > Fungi > Ascomycetes > Dothideomycetes)
Derived from the reference map by orthology, which does not show that the pathway is active here.
Class: Metabolism > Lipid metabolism

## beta-Oxidation (module M00087, partly present)
1. Palmitoyl-CoA => trans-Hexadec-2-enoyl-CoA. Palmitoyl-CoA + FAD <=> trans-Hexadec-2-enoyl-CoA + FADH2 (R01279, EC 1.3.3.6, 1.3.8.7). Catalysed by acyl-CoA oxidase: CLAFUR5_13467, CLAFUR5_01696; acyl-CoA dehydrogenase: CLAFUR5_06865, CLAFUR5_11805, CLAFUR5_12060.
2. trans-Hexadec-2-enoyl-CoA <=> (S)-3-Hydroxyhexadecanoyl-CoA. (S)-3-Hydroxyhexadecanoyl-CoA <=> trans-Hexadec-2-enoyl-CoA + H2O (R04738, EC 4.2.1.17). Catalysed by enoyl-CoA hydratase: CLAFUR5_10377.
3. (S)-3-Hydroxyhexadecanoyl-CoA <=> 3-Oxopalmitoyl-CoA. Reaction R04737. No gene is listed for this step.
4. 3-Oxopalmitoyl-CoA <=> Tetradecanoyl-CoA + Acetyl-CoA. Tetradecanoyl-CoA + Acetyl-CoA <=> CoA + 3-Oxopalmitoyl-CoA (R03991, EC 2.3.1.16). Catalysed by acetyl-CoA acyltransferase 1: CLAFUR5_05468, CLAFUR5_09937, CLAFUR5_03053.
5. Tetradecanoyl-CoA => trans-Tetradec-2-enoyl-CoA. Tetradecanoyl-CoA + FAD <=> trans-Tetradec-2-enoyl-CoA + FADH2 (R03990, EC 1.3.3.6, 1.3.8.7). Catalysed by acyl-CoA oxidase: CLAFUR5_13467, CLAFUR5_01696; acyl-CoA dehydrogenase: CLAFUR5_06865, CLAFUR5_11805, CLAFUR5_12060.
6. trans-Tetradec-2-enoyl-CoA <=> (S)-3-Hydroxytetradecanoyl-CoA. (S)-3-Hydroxytetradecanoyl-CoA <=> trans-Tetradec-2-enoyl-CoA + H2O (R04740, EC 4.2.1.17). Catalysed by enoyl-CoA hydratase: CLAFUR5_10377.
7. (S)-3-Hydroxytetradecanoyl-CoA <=> 3-Oxotetradecanoyl-CoA. Reaction R04739. No gene is listed for this step.
8. 3-Oxotetradecanoyl-CoA <=> Lauroyl-CoA + Acetyl-CoA. Lauroyl-CoA + Acetyl-CoA <=> CoA + 3-Oxotetradecanoyl-CoA (R03858, EC 2.3.1.16). Catalysed by acetyl-CoA acyltransferase 1: CLAFUR5_05468, CLAFUR5_09937, CLAFUR5_03053.
9. Lauroyl-CoA => 2-trans-Dodecenoyl-CoA. Lauroyl-CoA + FAD <=> 2-trans-Dodecenoyl-CoA + FADH2 (R03857, EC 1.3.3.6, 1.3.8.7). Catalysed by acyl-CoA oxidase: CLAFUR5_13467, CLAFUR5_01696; acyl-CoA dehydrogenase: CLAFUR5_06865, CLAFUR5_11805, CLAFUR5_12060.
10. 2-trans-Dodecenoyl-CoA <=> (S)-3-Hydroxydodecanoyl-CoA. (S)-3-Hydroxydodecanoyl-CoA <=> 2-trans-Dodecenoyl-CoA + H2O (R04170, EC 4.2.1.17). Catalysed by enoyl-CoA hydratase: CLAFUR5_10377.
11. (S)-3-Hydroxydodecanoyl-CoA <=> 3-Oxododecanoyl-CoA. Reaction R04741. No gene is listed for this step.
12. 3-Oxododecanoyl-CoA <=> Decanoyl-CoA + Acetyl-CoA. Decanoyl-CoA + Acetyl-CoA <=> CoA + 3-Oxododecanoyl-CoA (R04742, EC 2.3.1.16). Catalysed by acetyl-CoA acyltransferase 1: CLAFUR5_05468, CLAFUR5_09937, CLAFUR5_03053.
13. Decanoyl-CoA => trans-Dec-2-enoyl-CoA. Decanoyl-CoA + FAD <=> trans-Dec-2-enoyl-CoA + FADH2 (R04754, EC 1.3.3.6, 1.3.8.7). Catalysed by acyl-CoA oxidase: CLAFUR5_13467, CLAFUR5_01696; acyl-CoA dehydrogenase: CLAFUR5_06865, CLAFUR5_11805, CLAFUR5_12060.
14. trans-Dec-2-enoyl-CoA <=> (S)-Hydroxydecanoyl-CoA. (S)-Hydroxydecanoyl-CoA <=> trans-Dec-2-enoyl-CoA + H2O (R04744, EC 4.2.1.17). Catalysed by enoyl-CoA hydratase: CLAFUR5_10377.
15. (S)-Hydroxydecanoyl-CoA <=> 3-Oxodecanoyl-CoA. Reaction R04743. No gene is listed for this step.
16. 3-Oxodecanoyl-CoA <=> Octanoyl-CoA + Acetyl-CoA. Octanoyl-CoA + Acetyl-CoA <=> CoA + 3-Oxodecanoyl-CoA (R03778, EC 2.3.1.16). Catalysed by acetyl-CoA acyltransferase 1: CLAFUR5_05468, CLAFUR5_09937, CLAFUR5_03053.
17. Octanoyl-CoA => trans-Oct-2-enoyl-CoA. Octanoyl-CoA + FAD <=> trans-Oct-2-enoyl-CoA + FADH2 (R03777, EC 1.3.3.6, 1.3.8.7). Catalysed by acyl-CoA oxidase: CLAFUR5_13467, CLAFUR5_01696; acyl-CoA dehydrogenase: CLAFUR5_06865, CLAFUR5_11805, CLAFUR5_12060.
18. trans-Oct-2-enoyl-CoA <=> (S)-3-Hydroxyoctanoyl-CoA. (S)-3-Hydroxyoctanoyl-CoA <=> trans-Oct-2-enoyl-CoA + H2O (R04746, EC 4.2.1.17). Catalysed by enoyl-CoA hydratase: CLAFUR5_10377.
19. (S)-3-Hydroxyoctanoyl-CoA <=> 3-Oxooctanoyl-CoA. Reaction R04745. No gene is listed for this step.
20. 3-Oxooctanoyl-CoA <=> Hexanoyl-CoA + Acetyl-CoA. Hexanoyl-CoA + Acetyl-CoA <=> CoA + 3-Oxooctanoyl-CoA (R04747, EC 2.3.1.16). Catalysed by acetyl-CoA acyltransferase 1: CLAFUR5_05468, CLAFUR5_09937, CLAFUR5_03053.
21. Hexanoyl-CoA => trans-Hex-2-enoyl-CoA. Hexanoyl-CoA + FAD <=> trans-Hex-2-enoyl-CoA + FADH2 (R04751, EC 1.3.3.6, 1.3.8.5, 1.3.8.7). Catalysed by acyl-CoA oxidase: CLAFUR5_13467, CLAFUR5_01696; acyl-CoA dehydrogenase: CLAFUR5_06865, CLAFUR5_11805, CLAFUR5_12060; short-chain 2-methylacyl-CoA dehydrogenase: CLAFUR5_04364.
22. trans-Hex-2-enoyl-CoA <=> (S)-Hydroxyhexanoyl-CoA. (S)-Hydroxyhexanoyl-CoA <=> trans-Hex-2-enoyl-CoA + H2O (R04749, EC 4.2.1.17). Catalysed by enoyl-CoA hydratase: CLAFUR5_10377.
23. (S)-Hydroxyhexanoyl-CoA <=> 3-Oxohexanoyl-CoA. Reaction R04748. No gene is listed for this step.
24. 3-Oxohexanoyl-CoA <=> Butanoyl-CoA + Acetyl-CoA. Acetyl-CoA + Butanoyl-CoA <=> CoA + 3-Oxohexanoyl-CoA (R01177, EC 2.3.1.16, 2.3.1.9). Catalysed by acetyl-CoA C-acetyltransferase: CLAFUR5_08626, CLAFUR5_12075; acetyl-CoA acyltransferase 1: CLAFUR5_05468, CLAFUR5_09937, CLAFUR5_03053.
25. Butanoyl-CoA => Crotonoyl-CoA. Butanoyl-CoA + FAD <=> FADH2 + Crotonoyl-CoA (R01175, EC 1.3.3.6, 1.3.8.7). Catalysed by acyl-CoA oxidase: CLAFUR5_13467, CLAFUR5_01696; acyl-CoA dehydrogenase: CLAFUR5_06865, CLAFUR5_11805, CLAFUR5_12060; short-chain 2-methylacyl-CoA dehydrogenase: CLAFUR5_04364.
26. Crotonoyl-CoA <=> (S)-3-Hydroxybutanoyl-CoA. (S)-3-Hydroxybutanoyl-CoA <=> Crotonoyl-CoA + H2O (R03026, EC 4.2.1.17). Catalysed by enoyl-CoA hydratase: CLAFUR5_10377.
27. (S)-3-Hydroxybutanoyl-CoA <=> Acetoacetyl-CoA. Reaction R01975. No gene is listed for this step.
28. Acetoacetyl-CoA <=> Acetyl-CoA. 2 Acetyl-CoA <=> CoA + Acetoacetyl-CoA (R00238, EC 2.3.1.16, 2.3.1.9). Catalysed by acetyl-CoA C-acetyltransferase: CLAFUR5_08626, CLAFUR5_12075; acetyl-CoA acyltransferase 1: CLAFUR5_05468, CLAFUR5_09937, CLAFUR5_03053.

## Further reactions
* Hexadecanoic acid <=> Palmitoyl-CoA. ATP + Hexadecanoic acid + CoA <=> AMP + Palmitoyl-CoA + Diphosphate (R01280, EC 6.2.1.3). Catalysed by long-chain-fatty-acid---CoA ligase: CLAFUR5_02821, CLAFUR5_07819.
* Glutaryl-CoA => Crotonoyl-CoA. Glutaryl-CoA + FAD <=> FADH2 + Crotonoyl-CoA + CO2 (R02487, EC 1.3.8.6). Catalysed by glutaryl-CoA dehydrogenase: CLAFUR5_09802.
* cis,cis-3,6-Dodecadienoyl-CoA <=> trans,cis-Lauro-2,6-dienoyl-CoA (R04756, EC 5.3.3.8). Catalysed by Delta3-Delta2-enoyl-CoA isomerase: CLAFUR5_02595, CLAFUR5_10368.
* Primary alcohol <=> Aldehyde. Primary alcohol + NAD+ <=> Aldehyde + NADH + H+ (R00623, EC 1.1.1.1). Catalysed by S-(hydroxymethyl)glutathione dehydrogenase / alcohol dehydrogenase: CLAFUR5_01044; alcohol dehydrogenase, propanol-preferring: CLAFUR5_02021, CLAFUR5_02047, CLAFUR5_07883, CLAFUR5_09360, CLAFUR5_10978.
* Aldehyde <=> Fatty acid. Aldehyde + NAD+ + H2O <=> Fatty acid + NADH + H+ (R00631, EC 1.2.1.3). Catalysed by aldehyde dehydrogenase (NAD+): CLAFUR5_07030, CLAFUR5_09829, CLAFUR5_09988, CLAFUR5_11421, CLAFUR5_11981, CLAFUR5_00560.
* Fatty acid => alpha-Hydroxy fatty acid. [Reduced NADPH---hemoprotein reductase] + Fatty acid + Oxygen <=> alpha-Hydroxy fatty acid + [Oxidized NADPH---hemoprotein reductase] + H2O (R04121, EC 1.14.14.1). Catalysed by cytochrome P450 / NADPH-cytochrome P450 reductase: CLAFUR5_11806, CLAFUR5_01525.

## Modules complete in this genome
* beta-Oxidation, acyl-CoA synthesis (M00086)
